Organism: Bacillus methanolicus MGA3. Proteins placed by automatic annotation (unreviewed entries).

Member: glycine hydroxymethyltransferase (EC 2.1.2.1). Genes: glyA (BMMGA3_16040, A0A068LUR4)
  (6R)-5,10-methylene-5,6,7,8-tetrahydrofolate + glycine + H2O = (6S)-5,6,7,8-tetrahydrofolate + L-serine [RHEA:15481]
Member: methylenetetrahydrofolate reductase (NADH) (EC 1.5.1.54); methylenetetrahydrofolate reductase [NAD(P)H] (EC 1.5.1.20). Genes: BMMGA3_15300 (I3EB65)
  (6S)-5-methyl-5,6,7,8-tetrahydrofolate + NAD(+) = (6R)-5,10-methylene-5,6,7,8-tetrahydrofolate + NADH + H(+) [RHEA:19821]
Member: formate--tetrahydrofolate ligase (EC 6.3.4.3). Genes: fhs (BMMGA3_10305, I3E9N7)
  (6S)-5,6,7,8-tetrahydrofolate + formate + ATP = (6R)-10-formyltetrahydrofolate + ADP + phosphate [RHEA:20221]
Member: methylenetetrahydrofolate dehydrogenase (NADP(+)) (EC 1.5.1.5); methenyltetrahydrofolate cyclohydrolase (EC 3.5.4.9). Genes: folD (BMMGA3_11410, I3EAB7)
  (6R)-5,10-methylene-5,6,7,8-tetrahydrofolate + NADP(+) = (6R)-5,10-methenyltetrahydrofolate + NADPH [RHEA:22812]
  (6R)-5,10-methenyltetrahydrofolate + H2O = (6R)-10-formyltetrahydrofolate + H(+) [RHEA:23700]
Other members. Genes: yitJ (BMMGA3_08610, I3E8N4)

Pathway: tetrahydrofolate interconversion (one-carbon metabolism) in Bacillus methanolicus MGA3.
